Protein ubiquitination in Oryza meyeriana var. granulata

Class: Protein modification. Proteins placed by automatic annotation (unreviewed entries).

Member: peptidylprolyl isomerase (EC 5.2.1.8). Genes: E2562_027800 (A0A6G1DP62)
  [protein]-peptidylproline (omega=180) = [protein]-peptidylproline (omega=0) [RHEA:16237]
Other members. Genes: D4N3S5, E2562_002247 (A0A6G1BHI6), E2562_002326 (A0A6G1BHY0), E2562_002243 (A0A6G1BIF1), E2562_004060 (A0A6G1BIU6), E2562_006884 (A0A6G1BIY3), E2562_014170 (A0A6G1BJ32), E2562_005639 (A0A6G1BJK1), E2562_014163 (A0A6G1BK98), E2562_010841 (A0A6G1BL45), E2562_022505 (A0A6G1BMZ2), E2562_020129 (A0A6G1BND3), E2562_024492 (A0A6G1BNH9), E2562_023700 (A0A6G1BNI4), E2562_030120 (A0A6G1BNT3), E2562_033884 (A0A6G1BPE9), E2562_002726 (A0A6G1BPM6), E2562_033885 (A0A6G1BPN3), E2562_037660 (A0A6G1BQ33), E2562_033857 (A0A6G1BQ41), E2562_036437 (A0A6G1BQM2), E2562_033223 (A0A6G1BQZ4), E2562_009859 (A0A6G1BSX1), E2562_004322 (A0A6G1BT22), E2562_005164 (A0A6G1BTD5), E2562_010948 (A0A6G1BVF7), E2562_014803 (A0A6G1BW62), E2562_014790 (A0A6G1BWY2), E2562_017646 (A0A6G1BX06), E2562_023183 (A0A6G1C0L7), E2562_031396 (A0A6G1C0S9), E2562_033975 (A0A6G1C1H9), E2562_038285 (A0A6G1C2G0), E2562_039102 (A0A6G1C2V5), E2562_031855 (A0A6G1C2Z8), E2562_004936 (A0A6G1C433), E2562_013907 (A0A6G1C555), E2562_028126 (A0A6G1C9H2), E2562_030766 (A0A6G1CA03), E2562_030767 (A0A6G1CA97), E2562_037355 (A0A6G1CBG7), E2562_000345 (A0A6G1CBV0), E2562_038899 (A0A6G1CCM3), E2562_007191 (A0A6G1CE64), E2562_013377 (A0A6G1CG73), E2562_015572 (A0A6G1CGA7), E2562_025497 (A0A6G1CIT7), E2562_032104 (A0A6G1CKC5), E2562_035293 (A0A6G1CKW1), E2562_003485 (A0A6G1CM21), E2562_037974 (A0A6G1CM26), E2562_000278 (A0A6G1CMV2), E2562_003511 (A0A6G1CN00), E2562_011784 (A0A6G1CPA5), E2562_014424 (A0A6G1CPU2), E2562_016215 (A0A6G1CQM2), E2562_016295 (A0A6G1CQP7), E2562_018290 (A0A6G1CR98), E2562_025769 (A0A6G1CSY0), E2562_025771 (A0A6G1CSZ6), E2562_026556 (A0A6G1CT64), E2562_029956 (A0A6G1CUQ9), E2562_034459 (A0A6G1CUT2), E2562_032404 (A0A6G1CVK4), E2562_033567 (A0A6G1CW48), E2562_000979 (A0A6G1CX53), E2562_037146 (A0A6G1CX70), E2562_004390 (A0A6G1CZT0), E2562_009722 (A0A6G1D216), E2562_011463 (A0A6G1D244), E2562_015862 (A0A6G1D3R6), E2562_020479 (A0A6G1D4E3), E2562_020442 (A0A6G1D4J2), E2562_020418 (A0A6G1D5F4), E2562_025055 (A0A6G1D7K5), E2562_025406 (A0A6G1D7Z7), E2562_026638 (A0A6G1D863), E2562_036043 (A0A6G1D9I7), E2562_000125 (A0A6G1DAL5), E2562_000134 (A0A6G1DAM5), E2562_000127 (A0A6G1DAQ9), E2562_001204 (A0A6G1DB47), E2562_000164 (A0A6G1DBP2), E2562_001536 (A0A6G1DCI8), E2562_000147 (A0A6G1DDN7), E2562_004775 (A0A6G1DDW6), E2562_002984 (A0A6G1DEC1), E2562_011150 (A0A6G1DFB7), E2562_008296 (A0A6G1DGA1), E2562_011184 (A0A6G1DGL1), E2562_011653 (A0A6G1DGM2), E2562_011149 (A0A6G1DH49), E2562_012331 (A0A6G1DHE0), E2562_012285 (A0A6G1DHU7), E2562_014021 (A0A6G1DIT6), E2562_015301 (A0A6G1DJI1), E2562_018918 (A0A6G1DJL5), E2562_020218 (A0A6G1DKA4), E2562_021965 (A0A6G1DKF8), E2562_019788 (A0A6G1DLK3), E2562_022189 (A0A6G1DLN2), E2562_023252 (A0A6G1DM40), E2562_024955 (A0A6G1DN09), E2562_021935 (A0A6G1DNK0), E2562_027837 (A0A6G1DNS2), E2562_028979 (A0A6G1DQK8), E2562_035330 (A0A6G1DT63), E2562_036678 (A0A6G1DV34), E2562_007625 (A0A6G1DVK3), E2562_007624 (A0A6G1DVN7), E2562_010533 (A0A6G1DVN8), E2562_039178 (A0A6G1DW05), E2562_007915 (A0A6G1DW61), E2562_016946 (A0A6G1DWZ8), E2562_017519 (A0A6G1DY99), E2562_020924 (A0A6G1DYK1), E2562_021165 (A0A6G1DZ84), E2562_021191 (A0A6G1DZB5), E2562_020955 (A0A6G1DZN8), E2562_023381 (A0A6G1E0J0), E2562_025811 (A0A6G1E0P5), E2562_023539 (A0A6G1E0R2), E2562_023541 (A0A6G1E0R7), E2562_023548 (A0A6G1E0S0), E2562_023547 (A0A6G1E112), E2562_025182 (A0A6G1E1C5), E2562_025183 (A0A6G1E1D7), E2562_023543 (A0A6G1E1M4), E2562_026182 (A0A6G1E205), E2562_029025 (A0A6G1E2C6), E2562_025808 (A0A6G1E2G4), E2562_025212 (A0A6G1E2J6), E2562_023535 (A0A6G1E355), E2562_023544 (A0A6G1E364), E2562_029012 (A0A6G1E3I8), E2562_032445 (A0A6G1E5D5), E2562_031077 (A0A6G1E5N0), E2562_034866 (A0A6G1E6M1), E2562_037801 (A0A6G1E937), E2562_020114 (A0A6G1EAX8), E2562_020528 (A0A6G1EB02), E2562_020530 (A0A6G1EB80), E2562_028801 (A0A6G1EBU1), E2562_002152 (A0A6G1ECR3), E2562_021601 (A0A6G1EDJ7), E2562_006697 (A0A6G1EG12), E2562_006641 (A0A6G1EG52), E2562_006737 (A0A6G1EG92), E2562_007682 (A0A6G1EGD0), E2562_006642 (A0A6G1EGY4), E2562_007687 (A0A6G1EHD3), E2562_010163 (A0A6G1EIU6), E2562_014916 (A0A6G1EJ03), E2562_010113 (A0A6G1EJ62), E2562_017163 (A0A6G1ELX8), E2562_018490 (A0A6G1EMJ8), E2562_018740 (A0A6G1EMT1), E2562_028430 (A0A6G1EQN8), E2562_031508 (A0A6G1ERR8), E2562_038041 (A0A6G1ETZ2), E2562_004117 (A0A6G1EV43), E2562_006051 (A0A6G1EVE4), E2562_006048 (A0A6G1EVE9), E2562_006088 (A0A6G1EVL7), E2562_006053 (A0A6G1EVN2), E2562_006153 (A0A6G1EVP8), E2562_010679 (A0A6G1EVY9), E2562_010680 (A0A6G1EW16), E2562_016423 (A0A6G1EX54), E2562_024419 (A0A6G1EYK4), E2562_025969 (A0A6G1EYX4), E2562_032190 (A0A6G1F0A8), E2562_005603 (A0A6G1F408), E2562_005698 (A0A6G1F4A9), E2562_008632 (A0A6G1F5I5), E2562_010394 (A0A6G1F6E6), E2562_010358 (A0A6G1F6I6), E2562_010395 (A0A6G1F6N4), E2562_010412 (A0A6G1F6N8), E2562_010450 (A0A6G1F6Q0), E2562_012122 (A0A6G1F786), E2562_012150 (A0A6G1F7A9), E2562_012116 (A0A6G1F7G7), E2562_013816 (A0A6G1F8E6), E2562_018911 (A0A6G1FA38), E2562_021048 (A0A6G1FAV2), E2562_022726 (A0A6G1FB15), E2562_022745 (A0A6G1FB34), E2562_022784 (A0A6G1FBF5), E2562_024996 (A0A6G1FBT2), E2562_025547 (A0A6G1FC28), E2562_025696 (A0A6G1FCJ9), E2562_026414 (A0A6G1FCK0), E2562_026419 (A0A6G1FCT7), E2562_028893 (A0A6G1FDM5), E2562_031052 (A0A6G1FE63), E2562_032693 (A0A6G1FF33), E2562_035115 (A0A6G1FFC8), E2562_036518 (A0A6G1FFY7), E2562_036930 (A0A6G1FGC5), E2562_037453 (A0A6G1FGM1), E2562_038976 (A0A6G1FH17)
